MapMan bin: Photosynthesis > photophosphorylation > chlororespiration > NADH dehydrogenase-like (NDH) complex
Species: Musa acuminata
Database: MapMan bin assignment (PLAZA 5.0)
Identifier: 1.1.8.1
Parent bin: Photosynthesis > photophosphorylation > chlororespiration
Child terms with annotated genes: Photosynthesis > photophosphorylation > chlororespiration > NADH dehydrogenase-like (NDH) complex > subcomplex A (4); Photosynthesis > photophosphorylation > chlororespiration > NADH dehydrogenase-like (NDH) complex > subcomplex B (5); Photosynthesis > photophosphorylation > chlororespiration > NADH dehydrogenase-like (NDH) complex > lumen subcomplex L (6); Photosynthesis > photophosphorylation > chlororespiration > NADH dehydrogenase-like (NDH) complex > electron donor-binding subcomplex E (4); Photosynthesis > photophosphorylation > chlororespiration > NADH dehydrogenase-like (NDH) complex > assembly and maintenance (17)

Photosynthesis > photophosphorylation > chlororespiration > NADH dehydrogenase-like (NDH) complex > subcomplex A (4):
Ma03_g18380, Ma07_g07340, Ma08_g11430, Ma11_g18350

Photosynthesis > photophosphorylation > chlororespiration > NADH dehydrogenase-like (NDH) complex > subcomplex B (5):
Ma01_g00730, Ma03_g26530, Ma03_g26760, Ma07_g19710, Ma11_g04480

Photosynthesis > photophosphorylation > chlororespiration > NADH dehydrogenase-like (NDH) complex > lumen subcomplex L (6):
Ma02_g23020 Ma05_g25640 Ma05_g26680 Ma06_g18070 Ma08_g21740 Ma09_g18940

Photosynthesis > photophosphorylation > chlororespiration > NADH dehydrogenase-like (NDH) complex > electron donor-binding subcomplex E (4):
Ma01_g09730, Ma06_g30910, Ma02_g09700, Ma08_g31110

Photosynthesis > photophosphorylation > chlororespiration > NADH dehydrogenase-like (NDH) complex > assembly and maintenance (17):
Ma09_g23670, Ma07_g16840, Ma10_g20900, Ma11_g06010, Ma09_g25310, Ma09_g17850, Ma03_g28660, Ma06_g36850, Ma09_g21940, Ma08_g00100, Ma04_g14770, Ma11_g20430, Ma07_g03620, Ma08_g02940, Ma06_g37110, Ma05_g00740, Ma04_g22670
